# Cell cycle organisation > cytokinesis > preprophase microtubule organization > TON1-TRM-PP2A (TTP) preprophase band formation complex > scaffolding component PP2A-phosphatase

Organism: Ananas comosus
Source: MapMan bin assignment (PLAZA 5.0)

Genes assigned to this bin (3):
- Aco000895
- Aco005032
- Aco018967

Identifier: 13.4.1.2.4
Parent bin: Cell cycle organisation > cytokinesis > preprophase microtubule organization > TON1-TRM-PP2A (TTP) preprophase band formation complex
